FAD biosynthesis in Pandoraea anhela

Class: Cofactor biosynthesis. Proteins placed by automatic annotation (unreviewed entries).

Sub-pathway: FAD from FMN
Step 1 of 1: FAD synthase (EC 2.7.7.2); riboflavin kinase (EC 2.7.1.26). Genes: PAN31108_01805 (A0A5E4U756)
  FMN + ATP + H(+) = FAD + diphosphate [RHEA:17237]
  riboflavin + ATP = FMN + ADP + H(+) [RHEA:14357]
